Pantothenate and CoA biosynthesis - Eggerthella sp. YY7918
KEGG pathway eyy00770
Organism: Eggerthella sp. YY7918 (Prokaryotes > Bacteria > Actinomycetota > Eggerthella)
Derived from the reference map by orthology, which does not show that the pathway is active here.
Class: Metabolism > Metabolism of cofactors and vitamins

Coenzyme A biosynthesis, pantothenate => CoA (module M00120, complete in this genome):
1) Pantothenate => D-4'-Phosphopantothenate. ATP + Pantothenate <=> ADP + D-4'-Phosphopantothenate (R03018, EC 2.7.1.33). Catalysed by type III pantothenate kinase: EGYY_03270, EGYY_13200.
2) D-4'-Phosphopantothenate => (R)-4'-Phosphopantothenoyl-L-cysteine. CTP + D-4'-Phosphopantothenate + L-Cysteine <=> CMP + Diphosphate + (R)-4'-Phosphopantothenoyl-L-cysteine (R04231, EC 6.3.2.5). Catalysed by phosphopantothenoylcysteine decarboxylase / phosphopantothenate---cysteine ligase: EGYY_14760.
3) (R)-4'-Phosphopantothenoyl-L-cysteine => Pantetheine 4'-phosphate. (R)-4'-Phosphopantothenoyl-L-cysteine <=> Pantetheine 4'-phosphate + CO2 (R03269, EC 4.1.1.36). Catalysed by phosphopantothenoylcysteine decarboxylase / phosphopantothenate---cysteine ligase: EGYY_14760.
4) Pantetheine 4'-phosphate <=> Dephospho-CoA. ATP + Pantetheine 4'-phosphate <=> Diphosphate + Dephospho-CoA (R03035, EC 2.7.7.3). Catalysed by pantetheine-phosphate adenylyltransferase: CoaD (EGYY_17450).
5) Dephospho-CoA => CoA. ATP + Dephospho-CoA <=> ADP + CoA (R00130, EC 2.7.1.24). Catalysed by dephospho-CoA kinase: EGYY_05980.

Further reactions:
L-Valine <=> 3-Methyl-2-oxobutanoic acid. L-Valine + 2-Oxoglutarate <=> 3-Methyl-2-oxobutanoic acid + L-Glutamate (R01214, EC 2.6.1.42). Catalysed by branched-chain amino acid aminotransferase: IlvE (EGYY_23670).
3-Aminopropanal => beta-Alanine. 3-Aminopropanal + NAD+ + H2O <=> beta-Alanine + NADH + H+ (R00904, EC 1.2.1.3). Catalysed by aldehyde dehydrogenase (NAD+): EGYY_06650, EGYY_18160.
CoA + Apo-[acyl-carrier protein] => Acyl-carrier protein + Adenosine 3',5'-bisphosphate. CoA + Apo-[acyl-carrier protein] <=> Adenosine 3',5'-bisphosphate + Acyl-carrier protein (R01625, EC 2.7.8.7). Catalysed by holo-[acyl-carrier protein] synthase: EGYY_07690, EGYY_21810.
Pyruvate => (S)-2-Acetolactate. (S)-2-Acetolactate + CO2 <=> 2 Pyruvate (R00226, EC 2.2.1.6). Catalysed by acetolactate synthase I/II/III large subunit: IlvB (EGYY_16550), EGYY_18330; acetolactate synthase I/III small subunit: EGYY_18320.
(S)-2-Acetolactate => (R)-2,3-Dihydroxy-3-methylbutanoate. (R)-2,3-Dihydroxy-3-methylbutanoate + NADP+ <=> (S)-2-Acetolactate + NADPH + H+ (R04439, EC 1.1.1.86). Catalysed by ketol-acid reductoisomerase: IlvC (EGYY_18310).
(R)-2,3-Dihydroxy-3-methylbutanoate => 3-Methyl-2-oxobutanoic acid. (R)-2,3-Dihydroxy-3-methylbutanoate <=> 3-Methyl-2-oxobutanoic acid + H2O (R04441, EC 4.2.1.9). Catalysed by dihydroxy-acid dehydratase: EGYY_18340.
Pantetheine => Pantetheine 4'-phosphate. ATP + Pantetheine <=> ADP + Pantetheine 4'-phosphate (R02971, EC 2.7.1.33). Catalysed by type III pantothenate kinase: EGYY_03270, EGYY_13200.
N-((R)-Pantothenoyl)-L-cysteine => (R)-4'-Phosphopantothenoyl-L-cysteine. ATP + N-((R)-Pantothenoyl)-L-cysteine <=> ADP + (R)-4'-Phosphopantothenoyl-L-cysteine (R04391, EC 2.7.1.33). Catalysed by type III pantothenate kinase: EGYY_03270, EGYY_13200.

Compounds on the reference map, across all species:
CoA; Pyruvate; L-Aspartate; Adenosine 3',5'-bisphosphate; L-Cysteine; beta-Alanine; Uracil; 3-Methyl-2-oxobutanoic acid; L-Valine; Acyl-carrier protein; 5,6-Dihydrouracil; (R)-Pantoate; Spermine; Pantetheine; Pantothenate; Dephospho-CoA; 2-Dehydropantoate; (R)-4-Dehydropantoate; (R)-3,3-Dimethylmalate; Pantetheine 4'-phosphate; 3-Ureidopropionate; D-4'-Phosphopantothenate; Apo-[acyl-carrier protein]; N-((R)-Pantothenoyl)-L-cysteine; (R)-2,3-Dihydroxy-3-methylbutanoate; (R)-4'-Phosphopantothenoyl-L-cysteine; 3-Aminopropanal; Pantothenol; (S)-2-Acetolactate; (R)-4-Phosphopantoate

Modules complete in this genome:
Valine/isoleucine biosynthesis, pyruvate => valine / 2-oxobutanoate => isoleucine (M00019)
Coenzyme A biosynthesis, pantothenate => CoA (M00120)

Related pathways:
Glycolysis / Gluconeogenesis; Pyrimidine metabolism; Alanine, aspartate and glutamate metabolism; Cysteine and methionine metabolism; Arginine and proline metabolism; beta-Alanine metabolism; Propanoate metabolism
